eriodictyol C-glucosylation

Organism: Corchorus capsularis
Source: CcapsularisCyc enzyme list, placed on PMN pathways by enzyme name (computationally predicted pathway/genome database)

Identifier: PWY-7188
Synonyms: eriodictyol C-glucosylation
Pathway class: Flavone Biosynthesis
Linked pathways: (2S)-eriodictyol -> luteolin biosynthesis
Expected taxonomic range: Viridiplantae
Expected taxonomic range: Viridiplantae
References: PMID 17404902, 1824129, 16651765, 12026171, 11172671, 20647377, 19411659, 16494903

Summary (from the reference record of this pathway):
C-glycosides are widespread in the plant kingdom and have been shown to occur in at least 20 families of angiosperms. Moreover, they have also been found in insects and microbes [PMID 17404902] and are attributed to a broad range of biological activities. They act as antioxidants [PMID 1824129], show antimicrobial activity [PMID 16651765], facilitate mycorrhizal symbioses [PMID 12026171], screen and protect from UV and are valuable agents in preventing lipoprotein oxidation and cancer development [PMID 11172671] in humans. C-glycosideflavonoids represent the largest group of C-glycosides and are especially dominant in cereals such as maize, wheat and rice [PMID 17404902]. The special attachment of the aglycone directly to the C1 of the pyranose ring of a sugar confers high structural stability to the C-glycosides which even withstand acidic treatment. The pathway has been shown to proceed via 2-hydroxyflavanone precursors. This first committed reaction of the pathway is catalyzed by a flavanone 2-hydroxylase which hydoxylates the corresponding flavanones [PMID 20647377]. The C-glycosyltransferase only acts on the open form of the 2-hydroxyflavanones, i.e. dibenzoylmethane tautomers which are subsequently glycosylated in either the 6C or 8C position of the A ring [PMID 19411659]. In vitro experiments showed that upon acidic treatment the 2-hydroxyflavanone glucosides were dehydrated to the corresponding flavones forming a mixture of 6C and 8C-glycosylflavones. However, in planta experiments demonstrated the existence of a C-glycosylflavanone dehydratase which preferentially catalyzed the formation of 6C-glycosylflavones [PMID 19411659]. C-glycosylflavones extracted from rice revealed a pattern of β-D-glucose attached to 6C and β-D-arabinopyranose attached to 8C of the A-ring whereas in wheat the pattern was β-D-glucose in 6C and β-D-xylopyranose in the 8C position [PMID 16494903]. To date the characterized C-glycosyltransferases only act on UDP-α-D-glucose in vitro [PMID 19411659] and the question whether or not one or more C-glycosyltransferases are involved in the pathway remains to be shown. Besides orientin and isoorientin various other C-glycosylflavones in cereals are produced from either (2S)-naringenin (see C-glycosylflavone biosynthesis I) or (2S)-pinocembrin (see C-glycosylflavone biosynthesis III).

Steps:
1. (2S)-eriodictyol + a reduced [NADPH-hemoprotein reductase] + dioxygen + H+ => 2-hydroxyeriodictyol + an oxidized [NADPH-hemoprotein reductase] + H2O (EC 1.14.14.162; RXN-14077)
   no enzyme is linked to this step in the database
2. 2-hydroxyeriodictyol <=> 1-(3,4-dihydroxyphenyl)-3-(2,4,6-trihydroxyphenyl)propane-1,3-dione + H+ (RXN-14078; spontaneous)
3. UDP-α-D-glucose + 1-(3,4-dihydroxyphenyl)-3-(2,4,6-trihydroxyphenyl)propane-1,3-dione => 1-(3,4-dihydroxyphenyl)-3-(3-C-glucosyl-2,4,6-trihydroxyphenyl)propane-1,3-dione + UDP + H+ (EC 2.4.1.360; RXN-14079)
   enzyme: 1-(3,4-dihydroxyphenyl)-3-(2,4,6-trihydroxyphenyl)propane-1,3-dione 3-C-glucosyltransferase, encoded by CCACVL1_08799
4. 1-(3,4-dihydroxyphenyl)-3-(3-C-glucosyl-2,4,6-trihydroxyphenyl)propane-1,3-dione => isoorientin + H2O (EC 4.2.1.M14; RXN-14081)
   no enzyme is linked to this step in the database
5. 1-(3,4-dihydroxyphenyl)-3-(3-C-glucosyl-2,4,6-trihydroxyphenyl)propane-1,3-dione => orientin + H2O (EC 4.2.1.M14; RXN-14082)
   no enzyme is linked to this step in the database
   follows step 3

Genes (1): CCACVL1_08799
